UMP biosynthesis via de novo pathway in Pseudarthrobacter siccitolerans

Class: Pyrimidine metabolism. Proteins placed by automatic annotation (unreviewed entries).

Sub-pathway: (S)-dihydroorotate from bicarbonate
Step 1 of 3: carbamoyl-phosphate synthase (glutamine-hydrolyzing) (EC 6.3.5.5); glutaminase (EC 3.5.1.2). Genes: carA (ARTSIC4J27_1949, A0A024H2M1)
  hydrogencarbonate + L-glutamine + 2 ATP + H2O = carbamoyl phosphate + L-glutamate + 2 ADP + phosphate + 2 H(+) [RHEA:18633]
  L-glutamine + H2O = L-glutamate + NH4(+) [RHEA:15889]
Step 1 of 3: carbamoyl-phosphate synthase (glutamine-hydrolyzing) (EC 6.3.5.5); carbamoyl-phosphate synthase (ammonia) (EC 6.3.4.16). Genes: carB (ARTSIC4J27_1950, A0A024H1F9)
  hydrogencarbonate + L-glutamine + 2 ATP + H2O = carbamoyl phosphate + L-glutamate + 2 ADP + phosphate + 2 H(+) [RHEA:18633]
  hydrogencarbonate + NH4(+) + 2 ATP = carbamoyl phosphate + 2 ADP + phosphate + 2 H(+) [RHEA:18029]
Step 2 of 3: aspartate carbamoyltransferase (EC 2.1.3.2). Genes: pyrB (ARTSIC4J27_1946, A0A024H2Q6)
  carbamoyl phosphate + L-aspartate = N-carbamoyl-L-aspartate + phosphate + H(+) [RHEA:20013]
Step 3 of 3: dihydroorotase (EC 3.5.2.3). Genes: pyrC (ARTSIC4J27_1947, A0A024H2B8)
  (S)-dihydroorotate + H2O = N-carbamoyl-L-aspartate + H(+) [RHEA:24296]

Sub-pathway: orotate from (S)-dihydroorotate (quinone route)
Step 1 of 1: dihydroorotate dehydrogenase (quinone) (EC 1.3.5.2). Genes: pyrD (ARTSIC4J27_2229, A0A024H303)
  (S)-dihydroorotate + a quinone = orotate + a quinol [RHEA:30187]

Sub-pathway: UMP from orotate
Step 1 of 2: orotate phosphoribosyltransferase (EC 2.4.2.10). Genes: pyrE (ARTSIC4J27_3653, A0A024H660)
  orotidine 5'-phosphate + diphosphate = orotate + 5-phospho-alpha-D-ribose 1-diphosphate [RHEA:10380]
Step 2 of 2: orotidine-5'-phosphate decarboxylase (EC 4.1.1.23). Genes: pyrF (ARTSIC4J27_1951, A0A024H2R0)
  orotidine 5'-phosphate + H(+) = UMP + CO2 [RHEA:11596]
